Pyridoxal 5'-phosphate biosynthesis in Nesterenkonia natronophila

Class: Cofactor biosynthesis. Proteins placed by automatic annotation (unreviewed entries).

Member: pyridoxal 5'-phosphate synthase (glutamine hydrolyzing) (EC 4.3.3.6). Genes: pdxS (D3250_06650, A0A3A4F1V3)
  aldehydo-D-ribose 5-phosphate + D-glyceraldehyde 3-phosphate + L-glutamine = pyridoxal 5'-phosphate + L-glutamate + phosphate + 3 H2O + H(+) [RHEA:31507]
Member: pyridoxal 5'-phosphate synthase (glutamine hydrolyzing) (EC 4.3.3.6); glutaminase (EC 3.5.1.2). Genes: pdxT (D3250_06645, A0A3A4F9C4)
  aldehydo-D-ribose 5-phosphate + D-glyceraldehyde 3-phosphate + L-glutamine = pyridoxal 5'-phosphate + L-glutamate + phosphate + 3 H2O + H(+) [RHEA:31507]
  L-glutamine + H2O = L-glutamate + NH4(+) [RHEA:15889]
